UDP-N-acetyl-alpha-D-glucosamine biosynthesis in Thermococcus sibiricus MM 739

Class: Nucleotide-sugar biosynthesis. Proteins placed by automatic annotation (unreviewed entries).

Sub-pathway: UDP-N-acetyl-alpha-D-glucosamine from N-acetyl-alpha-D-glucosamine 1-phosphate
Step 1 of 1: UDP-N-acetylglucosamine diphosphorylase (EC 2.7.7.23); glucosamine-1-phosphate N-acetyltransferase (EC 2.3.1.157). Genes: TSIB_1312 (C6A420)
  N-acetyl-alpha-D-glucosamine 1-phosphate + UTP + H(+) = UDP-N-acetyl-alpha-D-glucosamine + diphosphate [RHEA:13509]
  alpha-D-glucosamine 1-phosphate + acetyl-CoA = N-acetyl-alpha-D-glucosamine 1-phosphate + CoA + H(+) [RHEA:13725]
